GDP-alpha-D-mannose biosynthesis in Cryptosporidium meleagridis

Class: Nucleotide-sugar biosynthesis. Proteins placed by automatic annotation (unreviewed entries).

Sub-pathway: alpha-D-mannose 1-phosphate from D-fructose 6-phosphate
Step 1 of 2: mannose-6-phosphate isomerase (EC 5.3.1.8). Genes: CmeUKMEL1_15085 (A0A2P4Z4N4)
  D-mannose 6-phosphate = D-fructose 6-phosphate [RHEA:12356]
Step 2 of 2: phosphomannomutase (EC 5.4.2.8). Genes: CmeUKMEL1_06375 (A0A2P4YZI3)
  alpha-D-mannose 1-phosphate = D-mannose 6-phosphate [RHEA:11140]

Not placed at a step:
Other members. Genes: CmeUKMEL1_16505 (A0A2P4Z595)
